A KEGG organism pathway
Organism: Gelria sp. Kuro-4 (Prokaryotes > Bacteria > Clostridia > Gelria)
Projected from a reference pathway through KEGG orthologs, so not all of it need apply to this organism.
Only part of this genome's gene assignments is listed here.

[Reactions]
  2,4-Diamino-6-nitrotoluene <=> 2,4-Diamino-6-hydroxylaminotoluene (R08034, EC 1.2.7.1). Catalysed by pyruvate ferredoxin oxidoreductase alpha subunit: kuro4_04750, kuro4_23730, kuro4_23830; pyruvate ferredoxin oxidoreductase beta subunit: kuro4_04740, kuro4_23740; pyruvate ferredoxin oxidoreductase delta subunit: porD (kuro4_04760), kuro4_23720; pyruvate ferredoxin oxidoreductase gamma subunit: kuro4_04770, kuro4_23710, kuro4_23840; anaerobic carbon-monoxide dehydrogenase iron sulfur subunit: kuro4_15900.

The pathway described above: Nitrotoluene degradation - Gelria sp. Kuro-4
KEGG pathway gek00633
Class: Metabolism > Xenobiotics biodegradation and metabolism
